Organism: Micromonospora narathiwatensis. Proteins placed by automatic annotation (unreviewed entries).

Member: molybdopterin molybdotransferase (EC 2.10.1.1). Genes: GA0070621_4699 (A0A1A9AAI7), GA0070621_5414 (A0A1A9AE59)
  adenylyl-molybdopterin + molybdate = Mo-molybdopterin + AMP + H(+) [RHEA:35047]
Member: GTP 3',8-cyclase (EC 4.1.99.22). Genes: moaA (GA0070621_4687, A0A1A9A9J5)
  GTP + AH2 + S-adenosyl-L-methionine = (8S)-3',8-cyclo-7,8-dihydroguanosine 5'-triphosphate + 5'-deoxyadenosine + L-methionine + A + H(+) [RHEA:49576]
Member: cyclic pyranopterin monophosphate synthase (EC 4.6.1.17). Genes: moaC (GA0070621_4701, A0A1A9AAQ9)
  (8S)-3',8-cyclo-7,8-dihydroguanosine 5'-triphosphate = cyclic pyranopterin phosphate + diphosphate [RHEA:49580]

Pathway: molybdopterin biosynthesis (cofactor biosynthesis) in Micromonospora narathiwatensis.
